A KEGG organism pathway
Organism: Corynebacterium urogenitale (Prokaryotes > Bacteria > Actinomycetota > Corynebacterium)
Derived from the reference map by orthology, which does not show that the pathway is active here.

Reaction sequence 1
1) D-Glucose 1-phosphate => dTDP-glucose. dTTP + D-Glucose 1-phosphate <=> Diphosphate + dTDP-glucose (R02328, EC 2.7.7.24). Catalysed by glucose-1-phosphate thymidylyltransferase: rmlA (CUROG_09130).
2) dTDP-glucose => dTDP-4-oxo-6-deoxy-D-glucose. dTDP-glucose <=> dTDP-4-oxo-6-deoxy-D-glucose + H2O (R06513, EC 4.2.1.46). Catalysed by dTDP-glucose 4,6-dehydratase: rmlB (CUROG_09170).
3) dTDP-4-oxo-6-deoxy-D-glucose <=> dTDP-4-dehydro-beta-L-rhamnose (R06514, EC 5.1.3.13). Catalysed by dTDP-4-dehydrorhamnose 3,5-epimerase: rmlC (CUROG_09135).
4) dTDP-4-dehydro-beta-L-rhamnose => dTDP-L-rhamnose. dTDP-L-rhamnose + NADP+ <=> dTDP-4-dehydro-beta-L-rhamnose + NADPH + H+ (R02777, EC 1.1.1.133). Catalysed by dTDP-4-dehydrorhamnose reductase: rmlD (CUROG_08085).

Further reactions
  D-Glucose 1-phosphate <=> D-Glucose 6-phosphate (R08639, EC 5.4.2.2). Catalysed by phosphoglucomutase: pgm (CUROG_02635).
  D-Glucose 6-phosphate <=> 1D-myo-Inositol 3-phosphate (R07324, EC 5.5.1.4). Catalysed by myo-inositol-1-phosphate synthase: ino1 (CUROG_10370).
  1D-myo-Inositol 3-phosphate => myo-Inositol. 1D-myo-Inositol 3-phosphate + H2O <=> myo-Inositol + Orthophosphate (R01187, EC 3.1.3.25). Catalysed by myo-inositol-1(or 4)-monophosphatase: impA (CUROG_04080), suhB2 (CUROG_05550).
  D-Glucose => D-Glucose 6-phosphate. ATP + D-Glucose <=> ADP + D-Glucose 6-phosphate (R00299, EC 2.7.1.2). Catalysed by glucokinase: glkA (CUROG_03740).

The pathway described above: Streptomycin biosynthesis - Corynebacterium urogenitale
KEGG pathway cuo00521
Class: Metabolism > Biosynthesis of other secondary metabolites

Modules complete in this genome
  dTDP-L-Rha biosynthesis, Glc-1P => dTDP-L-Rha (M00793)
